Arginine and proline metabolism - Eleginops maclovinus (Patagonian blennie)
KEGG pathway emac00330
Organism: Eleginops maclovinus (Patagonian blennie) (Eukaryotes > Animals > Fishes > other Teleostei)
Projected from a reference pathway through KEGG orthologs, so not all of it need apply to this organism.
Class: Metabolism > Amino acid metabolism

## Proline metabolism (module M00972, complete in this genome)
1) L-Ornithine <=> L-Glutamate 5-semialdehyde. L-Ornithine + 2-Oxoglutarate <=> L-Glutamate 5-semialdehyde + L-Glutamate (R00667, EC 2.6.1.13). Catalysed by ornithine--oxo-acid transaminase: oat (134870991).
2) L-Glutamate 5-semialdehyde <=> (S)-1-Pyrroline-5-carboxylate. L-Glutamate 5-semialdehyde <=> (S)-1-Pyrroline-5-carboxylate + H2O (R03314). Non-enzymatic.
3) (S)-1-Pyrroline-5-carboxylate <=> L-Proline. L-Proline + NAD+ <=> (S)-1-Pyrroline-5-carboxylate + NADH + H+ (R01248, EC 1.5.1.2). Catalysed by pyrroline-5-carboxylate reductase: 134865095, pycr3 (134869180), pycr1a (134878137). Alternatively: L-Proline + NADP+ <=> (S)-1-Pyrroline-5-carboxylate + NADPH + H+ (R01251, EC 1.5.1.2). Catalysed by pyrroline-5-carboxylate reductase: 134865095, pycr3, pycr1a.
4) L-Proline => (S)-1-Pyrroline-5-carboxylate. L-Proline + Quinone <=> (S)-1-Pyrroline-5-carboxylate + Hydroquinone (R01253, EC 1.5.5.2). Catalysed by proline dehydrogenase: prodha (134868498), prodhb (134873478).

## Creatine pathway (module M00047, complete in this genome)
1) L-Arginine <=> Guanidinoacetate. L-Arginine + Glycine <=> L-Ornithine + Guanidinoacetate (R00565, EC 2.1.4.1). Catalysed by glycine amidinotransferase: gatm (134862644).
2) Guanidinoacetate => Creatine. S-Adenosyl-L-methionine + Guanidinoacetate <=> S-Adenosyl-L-homocysteine + Creatine (R01883, EC 2.1.1.2). Catalysed by guanidinoacetate N-methyltransferase: gamt (134869791).
3) Creatine => Phosphocreatine. ATP + Creatine <=> ADP + Phosphocreatine (R01881, EC 2.7.3.2). Catalysed by creatine kinase: 134862832, ckmt2a (134868213), 134874233, ckba (134881454), ckmt1 (134883439); creatine kinase M-type: zgc:172076 (134864121), ckma (134871921), ckmb (134880476).
4) Phosphocreatine => Creatinine. Phosphocreatine <=> Creatinine + Orthophosphate (R07420). Non-enzymatic.

## Proline biosynthesis, glutamate => proline (module M00015, complete in this genome)
1) L-Glutamate => L-Glutamyl 5-phosphate. ATP + L-Glutamate <=> ADP + L-Glutamyl 5-phosphate (R00239, EC 2.7.2.11). Catalysed by delta-1-pyrroline-5-carboxylate synthetase: 134858789, aldh18a1 (134870628).
2) L-Glutamyl 5-phosphate => L-Glutamate 5-semialdehyde. L-Glutamate 5-semialdehyde + Orthophosphate + NADP+ <=> L-Glutamyl 5-phosphate + NADPH + H+ (R03313, EC 1.2.1.41). Catalysed by delta-1-pyrroline-5-carboxylate synthetase: 134858789, aldh18a1.
3) L-Glutamate 5-semialdehyde <=> (S)-1-Pyrroline-5-carboxylate. L-Glutamate 5-semialdehyde <=> (S)-1-Pyrroline-5-carboxylate + H2O (R03314). Non-enzymatic.
4) (S)-1-Pyrroline-5-carboxylate <=> L-Proline. Reaction R01251 (134865095, pycr3, pycr1a), as in step 3 of module M00972.

## Polyamine biosynthesis, arginine => ornithine => putrescine (module M00134, complete in this genome)
1) L-Arginine => L-Ornithine. L-Arginine + H2O <=> L-Ornithine + Urea (R00551, EC 3.5.3.1). Catalysed by arginase: arg1 (134870887), arg2 (134881052).
2) L-Ornithine => Putrescine. L-Ornithine <=> Putrescine + CO2 (R00670, EC 4.1.1.17). Catalysed by ornithine decarboxylase: 134878369, odc1 (134881299).

## GABA biosynthesis, eukaryotes, putrescine => GABA (module M00135, complete in this genome)
1) Putrescine => N-Acetylputrescine. Reaction R01156. No gene is listed for this step.
2) N-Acetylputrescine => N4-Acetylaminobutanal. N-Acetylputrescine + H2O + Oxygen <=> N4-Acetylaminobutanal + Ammonia + Hydrogen peroxide (R04025, EC 1.4.3.4). Catalysed by monoamine oxidase: maoa (134867799), si:ch211-127i16.2 (134868281).
3) N4-Acetylaminobutanal => 4-Acetamidobutanoate. N4-Acetylaminobutanal + NAD+ + H2O <=> 4-Acetamidobutanoate + NADH + H+ (R05050, EC 1.2.1.3). Catalysed by aldehyde dehydrogenase (NAD+): 134861855, aldh3a2b (134871898), aldh16a1 (134878080), 134879716, 134880366; aldehyde dehydrogenase family 9 member A1: aldh9a1b (134866593), aldh9a1a.1 (134869107); aldehyde dehydrogenase family 7 member A1: aldh7a1 (134869431).
4) 4-Acetamidobutanoate => 4-Aminobutanoate. Reaction R01987. No gene is listed for this step.

## Polyamine biosynthesis, arginine => agmatine => putrescine => spermidine (module M00133, partly present)
1) L-Arginine => Agmatine. Reaction R00566. No gene is listed for this step.
2) Agmatine => Putrescine. Reaction R01157. No gene is listed for this step.
3) New starting compound: S-Adenosyl-L-methionine => S-Adenosylmethioninamine. S-Adenosyl-L-methionine + H+ <=> S-Adenosylmethioninamine + CO2 (R00178, EC 4.1.1.50). Catalysed by S-adenosylmethionine decarboxylase: amd1 (134876992).
4) S-Adenosylmethioninamine + Putrescine => Spermidine. S-Adenosylmethioninamine + Putrescine <=> 5'-Methylthioadenosine + Spermidine (R01920, EC 2.5.1.16). Catalysed by spermidine synthase: srm (134864566).

## Further reactions
- L-Glutamate 5-semialdehyde => L-Glutamate. L-Glutamate 5-semialdehyde + NADP+ + H2O <=> L-Glutamate + NADPH + H+ (R13148, EC 1.2.1.88). Catalysed by 1-pyrroline-5-carboxylate dehydrogenase: aldh4a1 (134882934).
- L-Arginine => N(omega)-Hydroxyarginine. L-Arginine + Oxygen + NADPH + H+ <=> N(omega)-Hydroxyarginine + NADP+ + H2O (R00558, EC 1.14.13.39). Catalysed by nitric-oxide synthase, brain: nos1 (134874257).
- N(omega)-Hydroxyarginine => Nitric oxide. NADPH + 2 N(omega)-Hydroxyarginine + 2 Oxygen + H+ <=> NADP+ + 2 Nitric oxide + 2 L-Citrulline + 2 H2O (R00111, EC 1.14.13.39). Catalysed by nitric-oxide synthase, brain: nos1.
- 4-Guanidinobutanoate <=> 4-Aminobutanoate. 4-Guanidinobutanoate + H2O <=> 4-Aminobutanoate + Urea (R01990, EC 3.5.3.7). Catalysed by taurocyamine/4-guanidinobutanoate/3-guanidinopropanoate hydrolase: agmat (134862304).
- 4-Aminobutanoate => 4-Guanidinobutanoate. L-Arginine + 4-Aminobutanoate <=> L-Ornithine + 4-Guanidinobutanoate (R01989, EC 2.1.4.1). Catalysed by glycine amidinotransferase: gatm.
- 4-Aminobutanoate => Homocarnosine. Homocarnosine + H2O <=> 4-Aminobutanoate + L-Histidine (R01992, EC 3.4.13.18). Catalysed by cytosolic nonspecific dipeptidase: cndp2 (134875101).
- Putrescine => 4-Aminobutyraldehyde. Putrescine + Oxygen + H2O <=> 4-Aminobutyraldehyde + Ammonia + Hydrogen peroxide (R01151, EC 1.4.3.22). Catalysed by diamine oxidase: aoc1 (134883909).
- 4-Aminobutyraldehyde => 4-Aminobutanoate. 4-Aminobutyraldehyde + NADP+ + H2O <=> 4-Aminobutanoate + NADPH + H+ (R01986, EC 1.2.1.3). Catalysed by aldehyde dehydrogenase (NAD+): 134861855, aldh3a2b, aldh16a1, 134879716, 134880366; aldehyde dehydrogenase family 9 member A1: aldh9a1b, aldh9a1a.1; aldehyde dehydrogenase family 7 member A1: aldh7a1.
- 4-Aminobutyraldehyde => 4-Aminobutanoate. 4-Aminobutyraldehyde + NAD+ + H2O <=> 4-Aminobutanoate + NADH + H+ (R02549, EC 1.2.1.3). Catalysed by aldehyde dehydrogenase (NAD+): 134861855, aldh3a2b, aldh16a1, 134879716, 134880366; aldehyde dehydrogenase family 9 member A1: aldh9a1b, aldh9a1a.1; aldehyde dehydrogenase family 7 member A1: aldh7a1.
- Putrescine => N-Acetylputrescine. Acetyl-CoA + Putrescine <=> CoA + N-Acetylputrescine (R01154, EC 2.3.1.57). Catalysed by diamine N-acetyltransferase: 134871803, sat2b (134872288), sat2a.1 (134875981), 134884123.
- S-Adenosylmethioninamine + Spermidine => Spermine. S-Adenosylmethioninamine + Spermidine <=> 5'-Methylthioadenosine + Spermine (R02869, EC 2.5.1.22). Catalysed by spermine synthase: sms (134872663).
- Spermine => Spermidine. Spermine + Oxygen + H2O <=> Spermidine + 3-Aminopropanal + Hydrogen peroxide (R09076, EC 1.5.3.16). Catalysed by spermine oxidase: smox (134864888).
- L-Glutamate 5-semialdehyde => L-Glutamate. L-Glutamate 5-semialdehyde + NAD+ + H2O <=> L-Glutamate + NADH + H+ (R00245, EC 1.2.1.88). Catalysed by 1-pyrroline-5-carboxylate dehydrogenase: aldh4a1.
- (S)-1-Pyrroline-5-carboxylate => L-Glutamate. (S)-1-Pyrroline-5-carboxylate + NAD+ + 2 H2O <=> L-Glutamate + NADH + H+ (R00707, EC 1.2.1.88). Catalysed by 1-pyrroline-5-carboxylate dehydrogenase: aldh4a1.
- L-Proline => Hydroxyproline. L-Proline + 2-Oxoglutarate + Oxygen <=> Hydroxyproline + Succinate + CO2 (R01252, EC 1.14.11.2). Catalysed by prolyl 4-hydroxylase: p4ha1b (134858870), 134871574, p4ha3 (134880404).
- Hydroxyproline => L-1-Pyrroline-3-hydroxy-5-carboxylate. Hydroxyproline + Quinone <=> L-1-Pyrroline-3-hydroxy-5-carboxylate + Hydroquinone (R03295, EC 1.5.5.3). Catalysed by hydroxyproline dehydrogenase: prodh2 (134870598).
- L-1-Pyrroline-3-hydroxy-5-carboxylate => Hydroxyproline. Hydroxyproline + NAD+ <=> L-1-Pyrroline-3-hydroxy-5-carboxylate + NADH + H+ (R03291, EC 1.5.1.2). Catalysed by pyrroline-5-carboxylate reductase: 134865095, pycr3, pycr1a.
- L-1-Pyrroline-3-hydroxy-5-carboxylate => Hydroxyproline. Hydroxyproline + NADP+ <=> L-1-Pyrroline-3-hydroxy-5-carboxylate + NADPH + H+ (R03293, EC 1.5.1.2). Catalysed by pyrroline-5-carboxylate reductase: 134865095, pycr3, pycr1a.
- L-4-Hydroxyglutamate semialdehyde => L-erythro-4-Hydroxyglutamate. L-erythro-4-Hydroxyglutamate + NADH + H+ <=> L-4-Hydroxyglutamate semialdehyde + NAD+ + H2O (R05051, EC 1.2.1.88). Catalysed by 1-pyrroline-5-carboxylate dehydrogenase: aldh4a1.
- L-erythro-4-Hydroxyglutamate => (4R)-4-Hydroxy-2-oxoglutarate. L-erythro-4-Hydroxyglutamate + 2-Oxoglutarate <=> (4R)-4-Hydroxy-2-oxoglutarate + L-Glutamate (R05052, EC 2.6.1.1). Catalysed by aspartate aminotransferase, cytoplasmic: got1 (134859265), 134864573, got1l1 (134873076); aspartate aminotransferase, mitochondrial: got2b (134863178).
- (4R)-4-Hydroxy-2-oxoglutarate => Glyoxylate + Pyruvate. (4R)-4-Hydroxy-2-oxoglutarate <=> Pyruvate + Glyoxylate (R00471, EC 4.1.3.16). Catalysed by 4-hydroxy-2-oxoglutarate aldolase: hoga1 (134864581).
- L-1-Pyrroline-3-hydroxy-5-carboxylate => L-erythro-4-Hydroxyglutamate. L-1-Pyrroline-3-hydroxy-5-carboxylate + NAD+ + 2 H2O <=> L-erythro-4-Hydroxyglutamate + NADH + H+ (R04444, EC 1.2.1.88). Catalysed by 1-pyrroline-5-carboxylate dehydrogenase: aldh4a1.
- L-1-Pyrroline-3-hydroxy-5-carboxylate => L-erythro-4-Hydroxyglutamate. L-1-Pyrroline-3-hydroxy-5-carboxylate + NADP+ + 2 H2O <=> L-erythro-4-Hydroxyglutamate + NADPH + H+ (R04445, EC 1.2.1.88). Catalysed by 1-pyrroline-5-carboxylate dehydrogenase: aldh4a1.
- D-Proline => 1-Pyrroline-2-carboxylate. D-Proline + Oxygen <=> 1-Pyrroline-2-carboxylate + Hydrogen peroxide (R02894, EC 1.4.3.3). Catalysed by D-amino-acid oxidase: 134874220.
- Peptide => L-Proline. Peptide + H2O <=> L-Proline + Peptide (R00135, EC 3.4.11.5). Catalysed by cytosol aminopeptidase: lap3 (134865340).
- trans-3-Hydroxy-L-proline => 1-Pyrroline-2-carboxylate. trans-3-Hydroxy-L-proline <=> 1-Pyrroline-2-carboxylate + H2O (R04374, EC 4.2.1.77). Catalysed by trans-L-3-hydroxyproline dehydratase: 134876778.

## Modules complete in this genome
- Polyamine biosynthesis, arginine => ornithine => putrescine (M00134)
- GABA biosynthesis, eukaryotes, putrescine => GABA (M00135)
- Creatine pathway (M00047)
- Proline biosynthesis, glutamate => proline (M00015)
- Proline degradation, proline => glutamate (M00970)
- Proline metabolism (M00972)
